Organism: Sorghum bicolor
Source: MapMan bin assignment (PLAZA 5.0)

Genes assigned to this bin (1):
- LOC8059050 (rhodanese-like domain-containing protein 4, chloroplastic)

MapMan bin: Photosynthesis > photophosphorylation > linear electron flow > ferredoxin-NADP reductase (FNR) activity > FNR membrane-tethering > FNR-recruitment protein (TROL)
Identifier: 1.1.5.2.2.1
Parent bin: Photosynthesis > photophosphorylation > linear electron flow > ferredoxin-NADP reductase (FNR) activity > FNR membrane-tethering
